MapMan bin: External stimuli response > temperature > heat response > organellar chaperone (Clp-p/Clp-m)
Species: Setaria viridis
Database: MapMan bin assignment (PLAZA 5.0)
Identifier: 26.4.2.4
Parent bin: External stimuli response > temperature > heat response

Genes assigned to this bin (2):
- LOC117841008 (chaperone protein ClpB2, chloroplastic)
- LOC117843681 (chaperone protein ClpB3, mitochondrial)
